Organism: Mangrovibacter plantisponsor. Proteins placed by automatic annotation (unreviewed entries).

Sub-pathway: glycerone phosphate from L-rhamnose
Step 1 of 3: L-rhamnose isomerase (EC 5.3.1.14). Genes: rhaA (DES37_11079, A0A317PVA4)
  L-rhamnopyranose = L-rhamnulose [RHEA:23160]
Step 2 of 3: rhamnulokinase (EC 2.7.1.5). Genes: rhaB (DES37_11078, A0A317Q0X2)
  L-rhamnulose + ATP = L-rhamnulose 1-phosphate + ADP + H(+) [RHEA:20117]
Step 3 of 3: rhamnulose-1-phosphate aldolase (EC 4.1.2.19). Genes: rhaD (DES37_11080, A0A317PVE1)
  L-rhamnulose 1-phosphate = (S)-lactaldehyde + dihydroxyacetone phosphate [RHEA:19689]

Pathway: L-rhamnose degradation (carbohydrate degradation) in Mangrovibacter plantisponsor.
